Organism: Rugosibacter aromaticivorans. Proteins placed by automatic annotation (unreviewed entries).

Sub-pathway: L-serine from 3-phospho-D-glycerate
Step 1 of 3: phosphoglycerate dehydrogenase (EC 1.1.1.95); 2-oxoglutarate reductase (EC 1.1.1.399). Genes: PG1C_08700 (A0A0C5J0D0)
  (2R)-3-phosphoglycerate + NAD(+) = 3-phosphooxypyruvate + NADH + H(+) [RHEA:12641]
  (R)-2-hydroxyglutarate + NAD(+) = 2-oxoglutarate + NADH + H(+) [RHEA:49612]
Step 2 of 3: phosphoserine transaminase (EC 2.6.1.52). Genes: serC (PG1C_08705, A0A0C5J9R9)
  O-phospho-L-serine + 2-oxoglutarate = 3-phosphooxypyruvate + L-glutamate [RHEA:14329]
  4-(phosphooxy)-L-threonine + 2-oxoglutarate = (R)-3-hydroxy-2-oxo-4-phosphooxybutanoate + L-glutamate [RHEA:16573]

Pathway: L-serine biosynthesis (amino-acid biosynthesis) in Rugosibacter aromaticivorans.
